One subsystem of EMBL GEMs Salinimicrobium terrae DSM 17865, a genome-scale metabolic model of Salinimicrobium terrae DSM 17865: 89 reactions and 42 genes.
The model file names no subsystems; reactions are grouped by the subsystem or pathway that their identifiers have in BiGG, VMH, KEGG or MetaCyc, so a group may be only a fragment of its pathway.

- AMP + ATP ⇌ 2 ADP in the cytosol. Adenylate kinase (EC 2.7.4.3), encoded by WP_083961692.1.
- AMP + GTP ⇌ ADP + GDP in the cytosol. Adentylate kinase (GTP) (EC 2.7.4.4), encoded by WP_029033888.1 or WP_083961692.1.
- 2 ATP + H+ → P1,P4-Bis(5'-adenosyl) tetraphosphate + Diphosphate in the cytosol. Ap4A synthetase (EC 2.7.7), encoded by WP_029033356.1.
- P1,P4-Bis(5'-adenosyl) tetraphosphate + H2O → 2 ADP + 2 H+ in the cytosol. Ap4A hydrolase (EC 3.6.1.41), no gene assigned.
- ATP + H+ + H2O → ITP + Ammonium in the cytosol. ATP amine hydrolysis (spontaneous) (EC 3.5.4.18), spontaneous (no gene).
- AMP + ITP ⇌ ADP + IDP in the cytosol. Adentylate kinase (ITP), encoded by WP_083961692.1.
- H2O + ITP → H+ + IDP + Phosphate in the cytosol. Nucleoside-triphosphatase (ITP) (EC 3.6.1.5), encoded by WP_029035138.1.
- H2O + ITP → H+ + IMP + Diphosphate in the cytosol. Nucleoside triphosphate pyrophosphorylase (itp) (EC 3.6.1.8), encoded by WP_029033735.1 or WP_029035045.1.
- H2O + IMP → Inosine + Phosphate in the cytosol. 5'-nucleotidase (IMP) (EC 3.1.3.5), encoded by WP_029034211.1 or WP_029034388.1.
- Inosine + Phosphate ⇌ Hypoxanthine + Alpha-D-Ribose 1-phosphate in the cytosol. Purine-nucleoside phosphorylase (Inosine) (EC 2.4.2.15), encoded by WP_029033521.1 or WP_029034174.1.
- Deoxyinosine + Phosphate ⇌ 2-Deoxy-D-ribose 1-phosphate + Hypoxanthine in the cytosol. Purine-nucleoside phosphorylase (Deoxyinosine) (EC 2.4.2.4), encoded by WP_029033521.1 or WP_029034174.1.
- Deoxyadenosine + Phosphate ⇌ 2-Deoxy-D-ribose 1-phosphate + Adenine in the cytosol. Purine-nucleoside phosphorylase (Deoxyadenosine) (EC 2.4.2.1), encoded by WP_029033521.1 or WP_029034174.1.
- Deoxyguanosine + Phosphate ⇌ 2-Deoxy-D-ribose 1-phosphate + Guanine in the cytosol. Purine-nucleoside phosphorylase (Deoxyguanosine) (EC 2.4.2.4), encoded by WP_029033521.1 or WP_029034174.1.
- Guanine + 5-Phospho-alpha-D-ribose 1-diphosphate → GMP + Diphosphate in the cytosol. Guanine phosphoribosyltransferase (EC 2.4.2.8), encoded by WP_029035265.1.
- ATP + GMP ⇌ ADP + GDP in the cytosol. Guanylate kinase (GMP:ATP) (EC 2.7.4.8), encoded by WP_029033888.1.
- GMP + H2O → Guanosine + Phosphate in the cytosol. 5'-nucleotidase (GMP) (EC 3.1.3.5), encoded by WP_029034211.1 or WP_029034388.1 or WP_029034667.1.
- Guanosine + Phosphate ⇌ Guanine + Alpha-D-Ribose 1-phosphate in the cytosol. Purine-nucleoside phosphorylase (Guanosine) (EC 2.4.2.15), encoded by WP_029033521.1 or WP_029034174.1.
- Adenosine + Phosphate ⇌ Adenine + Alpha-D-Ribose 1-phosphate in the cytosol. Purine-nucleoside phosphorylase (Adenosine) (EC 2.4.2.1), encoded by WP_029033521.1 or WP_029034174.1.
- Adenine + H+ + H2O → Hypoxanthine + Ammonium in the cytosol. Adenine deaminase (EC 3.5.4.2), encoded by WP_029033668.1.
- Adenine + 5-Phospho-alpha-D-ribose 1-diphosphate → AMP + Diphosphate in the cytosol. Adenine phosphoribosyltransferase (EC 2.4.2.8), encoded by WP_029035265.1.
- Phosphate + Xanthosine ⇌ Alpha-D-Ribose 1-phosphate + Xanthine in the cytosol. Purine-nucleoside phosphorylase (Xanthosine) (EC 2.4.2.1), encoded by WP_029033521.1 or WP_029034174.1.
- 5-Phospho-alpha-D-ribose 1-diphosphate + Xanthine → Diphosphate + Xanthosine 5'-phosphate in the cytosol. Xanthine phosphoribosyltransferase (EC 2.4.2.8), no gene assigned.
- H2O + Xanthosine 5'-phosphate → Phosphate + Xanthosine in the cytosol. 5'-nucleotidase (XMP) (EC 3.1.3.5), encoded by WP_029034211.1 or WP_029034388.1 or WP_029034667.1.
- Cytosine + H+ + H2O → Ammonium + Uracil in the cytosol. Cytosine deaminase (EC 3.5.4.1), encoded by WP_029034446.1.
- 5-Phospho-alpha-D-ribose 1-diphosphate + Uracil → Diphosphate + UMP in the cytosol. Uracil phosphoribosyltransferase (EC 2.4.2.9), encoded by WP_029033289.1 or WP_029033312.1 or WP_029033664.1.
- H2O + UMP → Phosphate + Uridine in the cytosol. 5'-nucleotidase (UMP) (EC 3.1.3.5), encoded by WP_029034211.1 or WP_029034388.1 or WP_029034667.1 or WP_029035455.1.
- ATP + Uridine → ADP + H+ + UMP in the cytosol. Uridine kinase  ATPUridine (EC 2.7.1.48), encoded by WP_029034766.1.
- ATP + UMP ⇌ ADP + UDP in the cytosol. UMP kinase (EC 2.7.4.4), encoded by WP_029033687.1 or WP_029035769.1.
- GTP + Uridine → GDP + H+ + UMP in the cytosol. Uridine kinase (GTP:Uridine) (EC 2.7.1.48), encoded by WP_029034766.1.
- ATP + CMP ⇌ ADP + CDP in the cytosol. Cytidylate kinase (CMP) (EC 2.7.4.25), encoded by WP_029033687.1.
- ATP + CDP ⇌ ADP + CTP in the cytosol. Nucleoside-diphosphate kinase (ATP:CDP) (EC 2.7.4.6), encoded by WP_029034788.1.
- CTP + H2O → CDP + H+ + Phosphate in the cytosol. Nucleoside-triphosphatase (CTP) (EC 3.6.1.5), encoded by WP_029035138.1.
- CDP + H+ + Phosphoenolpyruvate → CTP + Pyruvate in the cytosol. Pyruvate kinase(4) (EC 2.7.1.40), encoded by WP_029033082.1.
- CTP + H2O → CMP + H+ + Diphosphate in the cytosol. Nucleoside triphosphate pyrophosphorylase (ctp) (EC 3.6.1.8), encoded by WP_029035045.1.
- CTP + Reduced thioredoxin → DCTP + H2O + Oxidized thioredoxin in the cytosol. Ribonucleoside triphosphate reductase  CTP (EC 1.17.4.2), encoded by WP_029033524.1.
- ATP + DCDP ⇌ ADP + DCTP in the cytosol. Nucleoside-diphosphate kinase (ATP:dCDP) (EC 2.7.4.6), encoded by WP_029034788.1.
- DCTP + H2O → DCMP + H+ + Diphosphate in the cytosol. Nucleoside triphosphate pyrophosphorylase (dctp) (EC 3.6.1.65), encoded by WP_029035045.1.
- ATP + DCMP ⇌ ADP + DCDP in the cytosol. Cytidylate kinase (dCMP) (EC 2.7.4.25), encoded by WP_029033687.1.
- DCMP + H2O → Deoxycytidine + Phosphate in the cytosol. 5'-nucleotidase (dCMP) (EC 3.1.3.89), encoded by WP_029034211.1 or WP_029034667.1.
- Deoxycytidine + H+ + H2O → Deoxyuridine + Ammonium in the cytosol. Deoxycytidine deaminase (EC 3.5.4.5), encoded by WP_029035428.1.
- ATP + Deoxyuridine → ADP + DUMP + H+ in the cytosol. Deoxyuridine kinase (ATP:Deoxyuridine) (EC 2.7.1.21), encoded by WP_037324457.1.
- DUMP + H2O → Deoxyuridine + Phosphate in the cytosol. 5'-nucleotidase (dUMP) (EC 3.1.3.89), encoded by WP_029034211.1 or WP_029034667.1 or WP_029035455.1.
- DUMP + 5,10-Methylenetetrahydrofolate → 7,8-Dihydrofolate + DTMP in the cytosol. Thymidylate synthase (EC 2.1.1.45), encoded by WP_029035078.1.
- ATP + DTMP ⇌ ADP + DTDP in the cytosol. DTMP kinase (EC 2.7.4.9), no gene assigned.
- ATP + DTDP ⇌ ADP + DTTP in the cytosol. Nucleoside-diphosphate kinase (ATP:dTDP) (EC 2.7.4.6), encoded by WP_029034788.1.
- DTTP + H2O → DTMP + H+ + Diphosphate in the cytosol. Nucleoside triphosphate pyrophosphorylase (dttp) (EC 3.6.1.19), encoded by WP_029035045.1.
- DTMP + H2O → Phosphate + Thymidine in the cytosol. 5'-nucleotidase (dTMP) (EC 3.1.3.89), encoded by WP_029034211.1 or WP_029034667.1 or WP_029035455.1.
- ATP + Thymidine → ADP + DTMP + H+ in the cytosol. Thymidine kinase (ATP:thymidine) (EC 2.7.1.21), encoded by WP_037324457.1.
- ATP + DUMP ⇌ ADP + DUDP in the cytosol. Uridylate kinase (dUMP) (EC 2.7.4.9), encoded by WP_029033687.1.
- ATP + DUDP ⇌ ADP + DUTP in the cytosol. Nucleoside-diphosphate kinase (ATP:dUDP) (EC 2.7.4.6), encoded by WP_029034788.1.
- DUTP + H2O → DUMP + H+ + Diphosphate in the cytosol. DUTP diphosphatase (EC 3.6.1.23), encoded by WP_029034325.1 or WP_029035045.1.
- CDP + Reduced thioredoxin → DCDP + H2O + Oxidized thioredoxin in the cytosol. Ribonucleoside-diphosphate reductase (CDP) (EC 1.17.4.1), encoded by WP_029034062.1 or WP_029034086.1 or WP_029035685.1 or (WP_029034451.1 and WP_029034452.1) or (WP_029033524.1 and WP_029034451.1 and WP_029034452.1).
- 2 GTP → 2 Diphosphate + Cyclic diguanosine monophosphate in the cytosol. Diguanylate cyclase, encoded by WP_029034043.1 or WP_029034423.1 or WP_029035060.1 or WP_029035300.1.
- GTP + H+ + H2O → Ammonium + XTP in the cytosol. GTP amine hydrolysis (spontaneous), spontaneous (no gene).
- H2O + XTP → H+ + Diphosphate + Xanthosine 5'-phosphate in the cytosol. Nucleoside triphosphate pyrophosphorylase (xtp) (EC 3.6.1.66), encoded by WP_029033735.1.
- H2O + 5-Phosphoguanylyl(3->5)guanosine → 2 GMP + H+ in the cytosol. Linear diguanylate phosphodiesterase, no gene assigned.
- ATP + GDP ⇌ ADP + GTP in the cytosol. Nucleoside-diphosphate kinase (ATP:GDP) (EC 2.7.4.6), encoded by WP_029034788.1.
- ATP + UDP ⇌ ADP + UTP in the cytosol. Nucleoside-diphosphate kinase (ATP:UDP) (EC 2.7.4.6), encoded by WP_029034788.1.
- H2O + UTP → H+ + Diphosphate + UMP in the cytosol. Nucleoside triphosphate pyrophosphorylase (utp) (EC 3.6.1.8), encoded by WP_029035045.1.
- Reduced thioredoxin + UTP → DUTP + H2O + Oxidized thioredoxin in the cytosol. Ribonucleoside triphosphate reductase  UTP (EC 1.17.4.2), encoded by WP_029033524.1.
- ATP + H+ + Nicotinate D-ribonucleotide ⇌ Deamino-NAD+ + Diphosphate in the cytosol. Nicotinate-nucleotide adenylyltransferase (EC 2.7.7.18), encoded by WP_029033887.1.
- CMP + H2O → Cytidine + Phosphate in the cytosol. 5'-nucleotidase (CMP) (EC 3.1.3.91), encoded by WP_029034211.1 or WP_029034388.1 or WP_029034667.1.
- Cytidine + H+ + H2O → Ammonium + Uridine in the cytosol. Cytidine deaminase (EC 3.5.4.5), encoded by WP_029035428.1.
- ATP + Cytidine → ADP + CMP + H+ in the cytosol. ATP:cytidine 5'-phosphotransferase (EC 2.7.1.48), encoded by WP_029034766.1.
- Cytidine + GTP → CMP + GDP + H+ in the cytosol. Cytidine kinase (GTP) (EC 2.7.1.48), encoded by WP_029034766.1.
- AMP + H2O → Adenosine + Phosphate in the cytosol. 5'-nucleotidase (AMP) (EC 3.1.3.5), encoded by WP_029034211.1 or WP_029034388.1 or WP_029034667.1.
- Adenosine + ATP → ADP + AMP + H+ in the cytosol. Adenosine kinase (EC 2.7.1.74), encoded by WP_029033088.1 or WP_029035088.1 or WP_083961692.1.
- GTP + H2O → GDP + H+ + Phosphate in the cytosol. Nucleoside-triphosphatase (GTP) (EC 3.6.5.6), encoded by WP_029035138.1.
- GTP + H2O → GMP + H+ + Diphosphate in the cytosol. Nucleoside triphosphate pyrophosphorylase (gtp) (EC 3.6.1.8), encoded by WP_029035045.1.
- ATP + H2O → AMP + H+ + Diphosphate in the cytosol. Nucleoside triphosphate pyrophosphorylase (atp) (EC 3.6.1.8), encoded by WP_029035045.1.
- H+ + Phosphoenolpyruvate + UDP → Pyruvate + UTP in the cytosol. Pyruvate kinase(2) (EC 2.7.1.40), encoded by WP_029033082.1.
- GDP + H+ + Phosphoenolpyruvate → GTP + Pyruvate in the cytosol. Pyruvate kinase(3) (EC 2.7.1.40), encoded by WP_029033082.1.
- ADP + Reduced thioredoxin → DADP + H2O + Oxidized thioredoxin in the cytosol. Ribonucleoside-diphosphate reductase (ADP) (EC 1.17.4.1), encoded by WP_029034062.1 or WP_029034086.1 or WP_029035685.1 or (WP_029034451.1 and WP_029034452.1) or (WP_029033524.1 and WP_029034451.1 and WP_029034452.1).
- ATP + DAMP ⇌ ADP + DADP in the cytosol. Deoxyadenylate kinase (EC 2.7.4.3), encoded by WP_029035030.1 or WP_083961692.1.
- ATP + DADP ⇌ ADP + DATP in the cytosol. Nucleoside-diphosphate kinase (ATP:dADP) (EC 2.7.4.6), encoded by WP_029034788.1.
- DATP + H+ + H2O → DITP + Ammonium in the cytosol. DATP amine hydrolysis (spontaneous), spontaneous (no gene).
- DITP + H2O → DIMP + H+ + Diphosphate in the cytosol. Nucleoside triphosphate pyrophosphorylase (ditp) (EC 3.6.1.66), encoded by WP_029033735.1 or WP_029035045.1.
- DIMP + H2O → Deoxyinosine + Phosphate in the cytosol. 5'-nucleotidase (dIMP), no gene assigned.
- DATP + H2O → DAMP + H+ + Diphosphate in the cytosol. Nucleoside triphosphate pyrophosphorylase (datp) (EC 3.6.1.19), encoded by WP_029035045.1.
- DAMP + H2O → Deoxyadenosine + Phosphate in the cytosol. 5'-nucleotidase (dAMP) (EC 3.1.3.89), encoded by WP_029034211.1 or WP_029034667.1.
- GDP + Reduced thioredoxin → DGDP + H2O + Oxidized thioredoxin in the cytosol. Ribonucleoside-diphosphate reductase (GDP) (EC 1.17.4.1), encoded by WP_029034062.1 or WP_029034086.1 or WP_029035685.1 or (WP_029034451.1 and WP_029034452.1) or (WP_029033524.1 and WP_029034451.1 and WP_029034452.1).
- ATP + DGMP ⇌ ADP + DGDP in the cytosol. Deoxyguanylate kinase (dGMP:ATP) (EC 2.7.4.8), encoded by WP_029033888.1.
- ATP + DGDP ⇌ ADP + DGTP in the cytosol. Nucleoside-diphosphate kinase (ATP:dGDP) (EC 2.7.4.6), encoded by WP_029034788.1.
- DGTP + H2O → DGMP + H+ + Diphosphate in the cytosol. Nucleoside triphosphate pyrophosphorylase (dgtp) (EC 3.6.1.19), encoded by WP_029035045.1.
- DGMP + H2O → Deoxyguanosine + Phosphate in the cytosol. 5'-nucleotidase (dGMP) (EC 3.1.3.89), encoded by WP_029034211.1 or WP_029034667.1.
- DGTP + H2O → Deoxyguanosine + Inorganic triphosphate in the cytosol. Nucleoside triphosphate tripolyhydrolase (EC 3.1.5.1), encoded by WP_029034450.1.
- Reduced thioredoxin + UDP → DUDP + H2O + Oxidized thioredoxin in the cytosol. Ribonucleoside-diphosphate reductase (UDP) (EC 1.17.4.1), encoded by WP_029034062.1 or WP_029034086.1 or WP_029035685.1 or (WP_029034451.1 and WP_029034452.1) or (WP_029033524.1 and WP_029034451.1 and WP_029034452.1).
- ATP + Reduced thioredoxin → DATP + H2O + Oxidized thioredoxin in the cytosol. Ribonucleoside triphosphate reductase  ATP (EC 1.17.4.2), encoded by WP_029033524.1.
- GTP + Reduced thioredoxin → DGTP + H2O + Oxidized thioredoxin in the cytosol. Ribonucleoside triphosphate reductase  GTP (EC 1.17.4.2), encoded by WP_029033524.1.

Genes: WP_029033668.1, WP_083961692.1, WP_029033888.1, WP_029033088.1, WP_029035088.1, WP_029035265.1, WP_029033356.1, WP_029034446.1, WP_029035428.1, WP_029034766.1, WP_029033687.1, WP_029035030.1, WP_029034043.1, WP_029034423.1, WP_029035060.1, WP_029035300.1, WP_037324457.1, WP_029034325.1, WP_029035045.1, WP_029034788.1, WP_029033887.1, WP_029034211.1, WP_029034667.1, WP_029035455.1, WP_029034388.1, WP_029035138.1, WP_029033735.1, WP_029034450.1, WP_029033521.1, WP_029034174.1, WP_029033082.1, WP_029034062.1, WP_029034086.1, WP_029035685.1, WP_029034451.1, WP_029034452.1, WP_029033524.1, WP_029035078.1, WP_029035769.1, WP_029033289.1, WP_029033312.1, WP_029033664.1

Subsystem: Nucleotide Salvage Pathway